# Bacterial secretion system - Ectopseudomonas toyotomiensis
KEGG pathway pty03070
Organism: Ectopseudomonas toyotomiensis (Prokaryotes > Bacteria > other Gammaproteobacteria > Ectopseudomonas)
Derived from the reference map by orthology, which does not show that the pathway is active here.
Class: Environmental Information Processing > Membrane transport

Gram-negative bacteria secrete a wide range of proteins whose functions include biogenesis of organelles, such as pilli and flagella, nutrient acquisition, virulence, and efflux of drugs and other toxins. Six distinct secretion systems have been shown to mediate protein export through the inner and outer membranes of Gram-negative bacteria. These pathways are highly conserved throughout the Gram-negative bacterial species. In Gram-positive bacteria, secreted proteins are commonly translocated across the single membrane by the Sec pathway or the two-arginine (Tat) pathway.

## Genes
  JWV26_13875: TolC family outer membrane protein [K12340]
  JWV26_14495: TolC family outer membrane protein [K12340]
  JWV26_16715: TolC family protein [K12340]
  gspD (JWV26_19055): type II secretion system secretin GspD [K02453]
  JWV26_19060: secretion protein XcpP [K02452]
  JWV26_14285: type II secretion system F family protein [K02455]
  xcpS (JWV26_19070): GspF family T2SS innner membrane protein variant XcpS [K02455]
  gspG (JWV26_19075): type II secretion system major pseudopilin GspG [K02456]
  gspH (JWV26_19080): type II secretion system minor pseudopilin GspH [K02457]
  gspI (JWV26_19085): type II secretion system minor pseudopilin GspI [K02458]
  gspJ (JWV26_19090): type II secretion system minor pseudopilin GspJ [K02459]
  gspK (JWV26_19095): type II secretion system minor pseudopilin GspK [K02460]
  gspL (JWV26_19100): type II secretion system protein GspL [K02461]
  JWV26_19105: type II secretion system protein M [K02462]
  JWV26_08475: type II/IV secretion system protein [K02454; EC 7.4.2.8]
  gspE (JWV26_19065): type II secretion system ATPase GspE [K02454; EC 7.4.2.8]
  secD (JWV26_04380): protein translocase subunit SecD [K03072]
  secF (JWV26_04375): protein translocase subunit SecF [K03074]
  secE (JWV26_06890): preprotein translocase subunit SecE [K03073]
  secG (JWV26_05105): preprotein translocase subunit SecG [K03075]
  secY (JWV26_06725): preprotein translocase subunit SecY [K03076]
  yajC (JWV26_04385): preprotein translocase subunit YajC [K03210]
  yidC (JWV26_10220): membrane protein insertase YidC [K03217]
  secA (JWV26_15655): preprotein translocase subunit SecA [K03070; EC 7.4.2.8]
  ftsY (JWV26_07900): signal recognition particle-docking protein FtsY [K03110]
  secB (JWV26_08210): protein-export chaperone SecB [K03071]
  ffh (JWV26_04105): signal recognition particle protein [K03106; EC 3.6.5.4]
  tatA (JWV26_13230): twin-arginine translocase TatA/TatE family subunit [K03116]
  tatB (JWV26_13225): Sec-independent protein translocase subunit TatB [K03117]
  tatC (JWV26_13220): twin-arginine translocase subunit TatC [K03118]
  JWV26_10380: type VI secretion system tip protein VgrG [K11904]
  JWV26_10345: type VI secretion system tube protein Hcp [K11903]
  tssJ (JWV26_10320): type VI secretion system lipoprotein TssJ [K11906]
  tssM (JWV26_10305): type VI secretion system membrane subunit TssM [K11891]
  JWV26_10310: DotU family type VI secretion system protein [K11892]
  tssH (JWV26_10375): type VI secretion system ATPase TssH [K11907]
  JWV26_10290: protein kinase [K11912; EC 2.7.11.1]
  tagH (JWV26_10325): type VI secretion system-associated FHA domain protein TagH [K11913]
  JWV26_10295: serine/threonine-protein phosphatase [K11915; EC 3.1.3.16]
